Pathway: Ribosome - Akkermansia biwaensis
KEGG pathway abiw03010
Organism: Akkermansia biwaensis (Prokaryotes > Bacteria > Verrucomicrobiota > Akkermansia)
The steps and any description are KEGG's general ones. This genome's genes are matched to them by orthology.
Class: Genetic Information Processing > Translation

[Genes]
- Abiwalacus_r00030: 16S ribosomal RNA [K01977]
- Abiwalacus_r00060: 16S ribosomal RNA [K01977]
- Abiwalacus_r00070: 16S ribosomal RNA [K01977]
- Abiwalacus_r00020: 23S ribosomal RNA [K01980]
- Abiwalacus_r00050: 23S ribosomal RNA [K01980]
- Abiwalacus_r00080: 23S ribosomal RNA [K01980]
- rpsA (Abiwalacus_16500): 30S ribosomal protein S1 [K02945]
- rpsB (Abiwalacus_07820): 30S ribosomal protein S2 [K02967]
- rpsC (Abiwalacus_05530): 30S ribosomal protein S3 [K02982]
- rpsD (Abiwalacus_14160): 30S ribosomal protein S4 [K02986]
- Abiwalacus_10970: hypothetical protein [K02988]
- Abiwalacus_02870: hypothetical protein [K02990]
- rpsG (Abiwalacus_05630): 30S ribosomal protein S7 [K02992]
- rpsH_1 (Abiwalacus_10940): 30S ribosomal protein S8 [K02994]
- rpsI_1 (Abiwalacus_04990): 30S ribosomal protein S9 [K02996]
- rpsJ (Abiwalacus_05610): 30S ribosomal protein S10 [K02946]
- Abiwalacus_14150: hypothetical protein [K02948]
- rpsL (Abiwalacus_05640): 30S ribosomal protein S12 [K02950]
- rpsM (Abiwalacus_14140): 30S ribosomal protein S13 [K02952]
- rpsN (Abiwalacus_06360): 30S ribosomal protein S14 [K02954]
- rpsO (Abiwalacus_14670): 30S ribosomal protein S15 [K02956]
- rpsP (Abiwalacus_05260): 30S ribosomal protein S16 [K02959]
- rpsQ (Abiwalacus_05500): 30S ribosomal protein S17 [K02961]
- Abiwalacus_18350: hypothetical protein [K02963]
- rpsS (Abiwalacus_05560): 30S ribosomal protein S19 [K02965]
- Abiwalacus_00920: hypothetical protein [K02968]
- Abiwalacus_14360: hypothetical protein [K02970]
- rplA (Abiwalacus_11980): 50S ribosomal protein L1 [K02863]
- rplB (Abiwalacus_05570): 50S ribosomal protein L2 [K02886]
- rplC (Abiwalacus_05600): 50S ribosomal protein L3 [K02906]
- rplD (Abiwalacus_05590): 50S ribosomal protein L4 [K02926]
- rplE (Abiwalacus_10930): 50S ribosomal protein L5 [K02931]
- rplF (Abiwalacus_10950): 50S ribosomal protein L6 [K02933]
- rplI (Abiwalacus_16170): 50S ribosomal protein L9 [K02939]
- rplJ (Abiwalacus_11970): 50S ribosomal protein L10 [K02864]
- rplK (Abiwalacus_11990): 50S ribosomal protein L11 [K02867]
- rplL (Abiwalacus_11960): 50S ribosomal protein L7/L12 [K02935]
- rplM (Abiwalacus_05000): 50S ribosomal protein L13 [K02871]
- rplN (Abiwalacus_05490): 50S ribosomal protein L14 [K02874]
- Abiwalacus_10980: 50S ribosomal protein L15 [K02876]
- rplP (Abiwalacus_05520): 50S ribosomal protein L16 [K02878]
- rplQ (Abiwalacus_02550): 50S ribosomal protein L17 [K02879]
- rplR (Abiwalacus_10960): 50S ribosomal protein L18 [K02881]
- rplS (Abiwalacus_17070): 50S ribosomal protein L19 [K02884]
- rplT (Abiwalacus_01960): 50S ribosomal protein L20 [K02887]
- rplU (Abiwalacus_13640): 50S ribosomal protein L21 [K02888]
- rplV (Abiwalacus_05540): 50S ribosomal protein L22 [K02890]
- rplW (Abiwalacus_05580): 50S ribosomal protein L23 [K02892]
- Abiwalacus_10920: hypothetical protein [K02895]
- rplY (Abiwalacus_02920): 50S ribosomal protein L25 [K02897]
- rpmA (Abiwalacus_13630): 50S ribosomal protein L27 [K02899]
- rpmB (Abiwalacus_15990): 50S ribosomal protein L28 [K02902]
- Abiwalacus_05510: hypothetical protein [K02904]
- rpmE2 (Abiwalacus_03480): 50S ribosomal protein L31 type B [K02909]
- rpmF (Abiwalacus_05210): 50S ribosomal protein L32 [K02911]
- rpmG (Abiwalacus_18340): 50S ribosomal protein L33 [K02913]
- Abiwalacus_04870: hypothetical protein [K02914]
- rpmI (Abiwalacus_01970): 50S ribosomal protein L35 [K02916]
- Abiwalacus_02200: hypothetical protein [K02919]
